Organism: Capsella grandiflora
Source: PlantRegMap
Method: promoter scan with the factor's binding motif, no further support

Genes with the motif in their promoter (262):
Cagra.0050s0078 Cagra.0056s0021 Cagra.0083s0002 Cagra.0084s0070 Cagra.0086s0023 Cagra.0094s0029 Cagra.0094s0040 Cagra.0114s0041 Cagra.0133s0054 Cagra.0133s0117 Cagra.0149s0013 Cagra.0158s0001 Cagra.0173s0005 Cagra.0179s0005 Cagra.0202s0039 Cagra.0216s0021 Cagra.0228s0017 Cagra.0228s0036 Cagra.0239s0029 Cagra.0248s0029 Cagra.0248s0074 Cagra.0248s0097 Cagra.0248s0110 Cagra.0278s0002 Cagra.0301s0062
Cagra.0301s0063 Cagra.0389s0008 Cagra.0402s0078 Cagra.0418s0001 Cagra.0427s0005 Cagra.0448s0008 Cagra.0455s0002 Cagra.0495s0004 Cagra.0495s0013 Cagra.0551s0015 Cagra.0568s0110 Cagra.0568s0156 Cagra.0569s0017 Cagra.0596s0021 Cagra.0618s0004 Cagra.0622s0002 Cagra.0635s0022 Cagra.0664s0067 Cagra.0664s0081 Cagra.0664s0085 Cagra.0686s0045 Cagra.0690s0031 Cagra.0712s0025 Cagra.0716s0093 Cagra.0805s0014
Cagra.0812s0030 Cagra.0824s0110 Cagra.0834s0005 Cagra.0834s0037 Cagra.0834s0038 Cagra.0834s0039 Cagra.0851s0004 Cagra.0860s0003 Cagra.0891s0012 Cagra.0891s0063 Cagra.0897s0083 Cagra.0917s0029 Cagra.0917s0030 Cagra.0917s0042 Cagra.0925s0057 Cagra.0926s0052 Cagra.0926s0114 Cagra.0959s0006 Cagra.1004s0008 Cagra.1013s0017 Cagra.10304s0025 Cagra.1036s0008 Cagra.1036s0067 Cagra.10427s0005 Cagra.10445s0018
Cagra.10510s0013 Cagra.10512s0001 Cagra.10529s0001 Cagra.1062s0003 Cagra.1062s0012 Cagra.1080s0021 Cagra.11163s0001 Cagra.11216s0002 Cagra.11531s0001 Cagra.1189s0036 Cagra.1192s0001 Cagra.1194s0016 Cagra.1194s0019 Cagra.12076s0012 Cagra.1216s0011 Cagra.12206s0005 Cagra.1225s0084 Cagra.1225s0103 Cagra.1226s0077 Cagra.1249s0011 Cagra.1336s0013 Cagra.1361s0025 Cagra.1361s0066 Cagra.1365s0024 Cagra.1365s0067
Cagra.1365s0121 Cagra.1372s0002 Cagra.13749s0003 Cagra.13768s0013 Cagra.1383s0085 Cagra.14259s0001 Cagra.1429s0006 Cagra.1429s0008 Cagra.1429s0009 Cagra.14450s0002 Cagra.15036s0062 Cagra.1508s0090 Cagra.1508s0091 Cagra.1561s0041 Cagra.1561s0042 Cagra.15722s0001 Cagra.16006s0001 Cagra.16111s0010 Cagra.1618s0014 Cagra.1619s0007 Cagra.1648s0003 Cagra.1670s0017 Cagra.1671s0171 Cagra.16741s0003 Cagra.1681s0005
Cagra.1696s0042 Cagra.17128s0001 Cagra.1725s0143 Cagra.1750s0004 Cagra.1757s0009 Cagra.1757s0010 Cagra.18121s0015 Cagra.1822s0063 Cagra.1822s0083 Cagra.18315s0007 Cagra.1850s0040 Cagra.18779s0003 Cagra.1954s0019 Cagra.1960s0014 Cagra.1968s0035 Cagra.1968s0042 Cagra.1968s0071 Cagra.1981s0046 Cagra.20236s0001 Cagra.20277s0001 Cagra.2097s0009 Cagra.2129s0013 Cagra.2179s0010 Cagra.2179s0038 Cagra.2204s0001
Cagra.2230s0007 Cagra.2231s0006 Cagra.2236s0007 Cagra.2236s0042 Cagra.2236s0043 Cagra.22481s0001 Cagra.2315s0002 Cagra.2315s0005 Cagra.2374s0041 Cagra.2381s0024 Cagra.2383s0011 Cagra.23916s0001 Cagra.2418s0012 Cagra.2438s0036 Cagra.2438s0037 Cagra.2460s0022 Cagra.25917s0007 Cagra.2641s0020 Cagra.2654s0001 Cagra.27427s0002 Cagra.2761s0003 Cagra.2761s0005 Cagra.2774s0012 Cagra.2776s0017 Cagra.2776s0021
Cagra.2848s0012 Cagra.2848s0081 Cagra.2858s0005 Cagra.2882s0004 Cagra.2968s0015 Cagra.2969s0002 Cagra.2991s0022 Cagra.2991s0033 Cagra.3030s0003 Cagra.3132s0015 Cagra.3132s0016 Cagra.3181s0019 Cagra.3262s0006 Cagra.3364s0021 Cagra.3366s0010 Cagra.3373s0013 Cagra.3373s0037 Cagra.3373s0041 Cagra.3427s0005 Cagra.3501s0054 Cagra.3501s0055 Cagra.3517s0044 Cagra.3527s0044 Cagra.3527s0061 Cagra.3545s0010
Cagra.3631s0010 Cagra.3641s0017 Cagra.3651s0003 Cagra.3744s0005 Cagra.3807s0041 Cagra.3924s0004 Cagra.3954s0003 Cagra.3981s0004 Cagra.4003s0036 Cagra.4031s0028 Cagra.4122s0001 Cagra.4137s0024 Cagra.4138s0007 Cagra.4138s0021 Cagra.4138s0022 Cagra.4169s0011 Cagra.4205s0009 Cagra.4214s0007 Cagra.4227s0002 Cagra.4243s0021 Cagra.4326s0001 Cagra.4329s0002 Cagra.4354s0005 Cagra.4395s0064 Cagra.4395s0089
Cagra.4395s0143 Cagra.4395s0174 Cagra.4395s0189 Cagra.4431s0006 Cagra.4701s0008 Cagra.4701s0009 Cagra.4714s0002 Cagra.4909s0022 Cagra.4960s0002 Cagra.5070s0022 Cagra.5163s0013 Cagra.5323s0007 Cagra.5323s0008 Cagra.5323s0015 Cagra.5588s0021 Cagra.5641s0021 Cagra.5647s0014 Cagra.5868s0001 Cagra.6206s0001 Cagra.6273s0006 Cagra.6304s0003 Cagra.6369s0004 Cagra.6372s0011 Cagra.6444s0001 Cagra.6677s0005
Cagra.6943s0017 Cagra.6943s0030 Cagra.6952s0002 Cagra.6952s0011 Cagra.6952s0012 Cagra.7354s0011 Cagra.7354s0012 Cagra.7570s0001 Cagra.8024s0004 Cagra.8641s0007 Cagra.8967s0013 Cagra.9701s0003

Regulon: Cagra.3501s0169 targets
